# Polyketide sugar unit biosynthesis - Sulfurospirillum barnesii
KEGG pathway sba00523
Organism: Sulfurospirillum barnesii (Prokaryotes > Bacteria > Campylobacterota > Sulfurospirillum)
Genes are placed on KEGG's reference pathway by orthology. The organism may not use every step.
Class: Metabolism > Metabolism of terpenoids and polyketides

dTDP-L-Rha biosynthesis, Glc-1P => dTDP-L-Rha (module M00793, partly present)
1) D-Glucose 1-phosphate => dTDP-glucose. dTTP + D-Glucose 1-phosphate <=> Diphosphate + dTDP-glucose (R02328, EC 2.7.7.24). Catalysed by glucose-1-phosphate thymidylyltransferase: Sulba_1884.
2) dTDP-glucose => dTDP-4-oxo-6-deoxy-D-glucose. dTDP-glucose <=> dTDP-4-oxo-6-deoxy-D-glucose + H2O (R06513, EC 4.2.1.46). Catalysed by dTDP-glucose 4,6-dehydratase: Sulba_1883, Sulba_2458.
3) dTDP-4-oxo-6-deoxy-D-glucose => dTDP-4-dehydro-beta-L-rhamnose. Reaction R06514. No gene is listed for this step.
4) dTDP-4-dehydro-beta-L-rhamnose => dTDP-L-rhamnose. Reaction R02777. No gene is listed for this step.

Compounds on the reference map, across all species
D-Glucose 1-phosphate; dTDP-4-dehydro-beta-L-rhamnose; dTDP-glucose; dTDP-6-deoxy-beta-L-talose; dTDP-L-rhamnose; dTDP-4-amino-4,6-dideoxy-D-glucose; dTDP-D-glucuronate; dTDP-3,4-dioxo-2,6-dideoxy-D-glucose; dTDP-D-fucose; dTDP-4-dimethylamino-4,6-dideoxy-5-C-methyl-D-allose; dTDP-4-oxo-5-C-methyl-L-rhamnose; dTDP-4-amino-4,6-dideoxy-5-C-methyl-D-allose; dTDP-4-oxo-6-deoxy-D-glucose; dTDP-3-oxo-6-deoxy-D-glucose; dTDP-3-oxo-4,6-dideoxy-D-glucose; dTDP-3-amino-3,4,6-trideoxy-D-glucose; dTDP-D-desosamine; dTDP-6-deoxy-D-allose; dTDP-3-methyl-4-oxo-2,6-dideoxy-L-allose; dTDP-L-mycarose; Maltol; dTDP-L-megosamine; dTDP-L-olivose; dTDP-L-oleandrose; dTDP-4-oxo-2,6-dideoxy-D-glucose; dTDP-3-amino-3,6-dideoxy-D-glucose; dTDP-4-oxo-6-deoxy-D-allose; dTDP-4-oxo-2,6-dideoxy-L-mannose; dTDP-4-oxo-2,6-dideoxy-D-allose; dTDP-D-mycaminose; dTDP-3-amino-2,3,6-trideoxy-4-keto-D-glucose; dTDP-5-dimethyl-L-lyxose; dTDP-3-oxo-2,6-dideoxy-D-glucose; dTDP-2,6-dideoxy-D-kanosamine; dTDP-D-angolosamine; dTDP-4-oxo-2,3,6-trideoxy-D-glucose; dTDP-4-amino-2,3,4,6-tetradeoxy-D-glucose; dTDP-D-forosamine; dTDP-3-methyl-4-oxo-2,6-dideoxy-D-glucose; dTDP-3-amino-3,6-dideoxy-alpha-D-galactopyranose; dTDP-3-dimethylamino-3,6-dideoxy-alpha-D-galactopyranose; dTDP-3-dehydro-6-deoxy-alpha-D-galactopyranose; dTDP-3-acetamido-3,6-dideoxy-alpha-D-galactopyranose; dTDP-alpha-D-fucofuranose; dTDP-3-O-methyl-4-oxo-2,6-dideoxy-L-mannose; dTDP-3-N,N-dimethylamino-2,3,6-trideoxy-4-keto-D-glucose; dTDP-3-N,N-dimethylamino-4-oxo-2,3,6-trideoxy-L-allose; dTDP-4-hydroxyamino-4,6-dideoxy-alpha-D-glucose; dTDP-4-deoxy-4-thio-alpha-D-digitoxose; dTDP-3-O-methyl-beta-L-rhamnose; dTDP-4-oxo-alpha-D-xylose; dTDP-4-oxo-2-deoxy-alpha-D-pentos-2-ene; dTDP-4-oxo-2-deoxy-beta-L-xylose; dTDP-4-amino-2,4-dideoxy-beta-L-xylose; dTDP-4-methylamino-2,4-dideoxy-beta-L-xylose; dTDP-4-ethylamino-3-O-methyl-2,4-dideoxy-L-threo-pentopyranose; dTDP-3-methyl-4-oxo-alpha-D-ribopyranose; dTDP-madurosamine
